Organism: Pelobium manganitolerans. Proteins placed by automatic annotation (unreviewed entries).

Sub-pathway: protein N(6)-(lipoyl)lysine from octanoyl-[acyl-carrier-protein]
Step 1 of 2: lipoyl(octanoyl) transferase (EC 2.3.1.181). Genes: lipB (BCY91_00465, A0A419SBT1)
  octanoyl-[ACP] + L-lysyl-[protein] = N(6)-octanoyl-L-lysyl-[protein] + holo-[ACP] + H(+) [RHEA:17665]
Step 2 of 2: lipoyl synthase (EC 2.8.1.8). Genes: lipA (BCY91_05470, A0A419S637)
  [[Fe-S] cluster scaffold protein carrying a second [4Fe-4S](2+) cluster] + N(6)-octanoyl-L-lysyl-[protein] + 2 oxidized [2Fe-2S]-[ferredoxin] + 2 S-adenosyl-L-methionine + 4 H(+) = [[Fe-S] cluster scaffold protein] + N(6)-[(R)-dihydrolipoyl]-L-lysyl-[protein] + 4 Fe(3+) + 2 hydrogen sulfide + 2 5'-deoxyadenosine + 2 L-methionine + 2 reduced [2Fe-2S]-[ferredoxin] [RHEA:16585]

Pathway: protein lipoylation via endogenous pathway (protein modification) in Pelobium manganitolerans.
